Organism: Mus musculus (translated from human by orthology)
Evidence: text mining, prediction, high-throughput screens or automatic expansion of pathway diagrams; not curated as such by hand

Text-mined or predicted regulation:
- Irf1 (Interferon regulatory factor 1) induces transcription of [this gene product] [ExTRI, GEREDB; PMID 17030574, 9024990]
- Egr3 (Early growth response protein 3) induces transcription of [this gene product] [ExTRI; PMID 23935197]
- Rara (Retinoic acid receptor alpha) induces transcription of [this gene product] [GEREDB; PMID 16085646]
- Transcription factors without a cited paper, each regulates transcription of [this gene product]: Batf, Cdx2, Creb3, Erg, Etv6, Lyl1, Mef2c, Nfatc1, Nr1h2, Nr4a1, Rela, Runx3, Tbx21, Tgif2 [ReMap, DoRothEA confidence D]; Cebpa [PAZAR, ReMap, DoRothEA confidence B]; Creb1 [RegNetwork, TRED, DoRothEA confidence D]; Ctcf, Ets1, Fos, Foxa1, Gata2, Gata3, Hnf4a, Prdm14, Tal1, Tfap2c, Tp53, Znf263 [PAZAR, DoRothEA confidence D]; Myc [ARACNe-GTEx, RegNetwork, TRED, DoRothEA confidence D]; Rbpj, Runx1, Spi1 [ARACNe-GTEx, ReMap, DoRothEA confidence C]
- Phosphorylation at Tyr445 by Ptpn11 [NCI-PID; PMID 10022928, 12438563, 7514165, 7777519, 8156998, 8232552]

Target: Ifngr1
Identifier: P15261
Protein name: Interferon gamma receptor 1